Organism: Ulvibacter litoralis. Proteins placed by automatic annotation (unreviewed entries).

Sub-pathway: 2-hydroxy-3-oxobutyl phosphate from D-ribulose 5-phosphate
Step 1 of 1: 3,4-dihydroxy-2-butanone-4-phosphate synthase (EC 4.1.99.12). Genes: ribB (SAMN05421855_11018, A0A1G7JB90)
  D-ribulose 5-phosphate = (2S)-2-hydroxy-3-oxobutyl phosphate + formate + H(+) [RHEA:18457]

Sub-pathway: 5-amino-6-(D-ribitylamino)uracil from GTP
Step 2 of 4: diaminohydroxyphosphoribosylaminopyrimidine deaminase (EC 3.5.4.26); 5-amino-6-(5-phosphoribosylamino)uracil reductase (EC 1.1.1.193). Genes: SAMN05421855_10232 (A0A1G7ELF3)
  2,5-diamino-6-hydroxy-4-(5-phosphoribosylamino)-pyrimidine + H2O + H(+) = 5-amino-6-(5-phospho-D-ribosylamino)uracil + NH4(+) [RHEA:21868]
  5-amino-6-(5-phospho-D-ribitylamino)uracil + NADP(+) = 5-amino-6-(5-phospho-D-ribosylamino)uracil + NADPH + H(+) [RHEA:17845]

Sub-pathway: riboflavin from 2-hydroxy-3-oxobutyl phosphate and 5-amino-6-(D-ribitylamino)uracil
Step 1 of 2: 6,7-dimethyl-8-ribityllumazine synthase (EC 2.5.1.78). Genes: ribH (SAMN05421855_102118, A0A1G7ES48)
  (2S)-2-hydroxy-3-oxobutyl phosphate + 5-amino-6-(D-ribitylamino)uracil = 6,7-dimethyl-8-(1-D-ribityl)lumazine + phosphate + 2 H2O + H(+) [RHEA:26152]

Pathway: riboflavin biosynthesis (cofactor biosynthesis) in Ulvibacter litoralis.
